L-alanine degradation via dehydrogenase pathway in Natranaerobius trueperi

Class: Amino-acid degradation. Proteins placed by automatic annotation (unreviewed entries).

Sub-pathway: NH(3) and pyruvate from L-alanine
Step 1 of 1: alanine dehydrogenase (EC 1.4.1.1). Genes: ald (CDO51_05370, A0A226C0U0)
  L-alanine + NAD(+) + H2O = pyruvate + NH4(+) + NADH + H(+) [RHEA:18405]
